Thiamine diphosphate biosynthesis in Nitrosomonas nitrosa

Class: Cofactor biosynthesis. Proteins placed by automatic annotation (unreviewed entries).

Sub-pathway: thiamine phosphate from 4-amino-2-methyl-5-diphosphomethylpyrimidine and 4-methyl-5-(2-phosphoethyl)-thiazole
Step 1 of 1: thiamine phosphate synthase (EC 2.5.1.3). Genes: thiE (SAMN05421880_12711, A0A1I4SWX6)
  4-methyl-5-(2-phosphooxyethyl)-thiazole + 4-amino-2-methyl-5-(diphosphooxymethyl)pyrimidine + H(+) = thiamine phosphate + diphosphate [RHEA:22328]
  2-(2-carboxy-4-methylthiazol-5-yl)ethyl phosphate + 4-amino-2-methyl-5-(diphosphooxymethyl)pyrimidine + 2 H(+) = thiamine phosphate + CO2 + diphosphate [RHEA:47848]
  2-[(2R,5Z)-2-carboxy-4-methylthiazol-5(2H)-ylidene]ethyl phosphate + 4-amino-2-methyl-5-(diphosphooxymethyl)pyrimidine + 2 H(+) = thiamine phosphate + CO2 + diphosphate [RHEA:47844]

Sub-pathway: thiamine diphosphate from thiamine phosphate
Step 1 of 1: thiamine-phosphate kinase (EC 2.7.4.16). Genes: thiL (SAMN05421880_11335, A0A1I4PYS3)
  thiamine phosphate + ATP = thiamine diphosphate + ADP [RHEA:15913]

Not placed at a step:
Member: phosphomethylpyrimidine synthase (EC 4.1.99.17). Genes: thiC (SAMN05421880_10881, A0A1I4NN66)
  5-amino-1-(5-phospho-beta-D-ribosyl)imidazole + S-adenosyl-L-methionine = 4-amino-2-methyl-5-(phosphooxymethyl)pyrimidine + CO + 5'-deoxyadenosine + formate + L-methionine + 3 H(+) [RHEA:24840]
Member: thiazole synthase (EC 2.8.1.10). Genes: thiG (SAMN05421880_10330, A0A1I4LYY1)
  [ThiS sulfur-carrier protein]-C-terminal-Gly-aminoethanethioate + 2-iminoacetate + 1-deoxy-D-xylulose 5-phosphate = [ThiS sulfur-carrier protein]-C-terminal Gly-Gly + 2-[(2R,5Z)-2-carboxy-4-methylthiazol-5(2H)-ylidene]ethyl phosphate + 2 H2O + H(+) [RHEA:26297]
Other members. Genes: SAMN05421880_10836 (A0A1I4NKB0), SAMN05421880_12712 (A0A1I4SX84)
